Organism: Mus musculus (translated from human by orthology)
Evidence: text mining, prediction, high-throughput screens or automatic expansion of pathway diagrams; not curated as such by hand

Text-mined or predicted regulation:
1. Transcription factors without a cited paper, each regulates transcription of [this gene product]: Brf2, Satb1 [ReMap, DoRothEA confidence D]; Cebpa, Egr1, Esr1, Ets1, Foxa1, Foxp1, Gata2, Gata3, Hnf4a, Stat1, Tfap2c [PAZAR, DoRothEA confidence D]; Ctcf [ENCODE-proximal, HOCOMOCO, JASPAR, PAZAR, DoRothEA confidence C]; Fos [JASPAR, PAZAR, DoRothEA confidence C]

Target: Unc5cl
Identifier: E9QLC2